One subsystem of EMBL GEMs Hymenobacter aerophilus DSM 13606, a genome-scale metabolic model of Hymenobacter aerophilus DSM 13606: 23 reactions and 20 genes.
The model file names no subsystems; reactions are grouped by the subsystem or pathway that their identifiers have in BiGG, VMH, KEGG or MetaCyc, so a group may be only a fragment of its pathway.

reaction | equation | compartment | EC | gene rule | PMID
Acetylornithine deacetylase | N2-Acetyl-L-ornithine + H2O => Acetate + Ornithine | cytosol | 3.5.1.16 | WP_019947152.1 | -
Ornithine carbamoyltransferase | Carbamoyl phosphate + Ornithine <=> L-Citrulline + H+ + Phosphate | cytosol | 2.1.3.3 | WP_019947162.1 | -
Argininosuccinate synthase | L-Aspartate + ATP + L-Citrulline => AMP + N(omega)-(L-Arginino)succinate + H+ + Diphosphate | cytosol | 6.3.4.5 | WP_019947151.1 or WP_019947155.1 | -
Argininosuccinate lyase | N(omega)-(L-Arginino)succinate <=> L-Arginine + Fumarate | cytosol | 4.3.2.1 | WP_019947151.1 | -
Arginine decarboxylase | L-Arginine + H+ => Agmatine + CO2 | cytosol | 4.1.1.19 | WP_019947813.1 | -
Agmatinase | Agmatine + H2O => Putrescine + Urea | cytosol | 3.5.3.11 | WP_019948091.1 | -
Putrescine Transaminase | 2-Oxoglutarate + Putrescine => 4-Aminobutanal + L-Glutamate | cytosol | 2.6.1.82 | WP_019949304.1 | -
Aminobutyraldehyde dehydrogenase | 4-Aminobutanal + H2O + NAD+ => 4-Aminobutanoate + 2 H+ + NADH | cytosol | 1.2.1.3 | WP_019946570.1 | -
4-aminobutyrate transaminase | 4-Aminobutanoate + 2-Oxoglutarate => L-Glutamate + Succinic semialdehyde | cytosol | 2.6.1.19 | WP_019948497.1 | -
N-acetylglutamate synthase | Acetyl-CoA + L-Glutamate => N-Acetyl-L-glutamate + CoA + H+ | cytosol | 2.3.1.1 | - | -
Acetylglutamate kinase | N-Acetyl-L-glutamate + ATP => N-Acetyl-L-glutamyl 5-phosphate + ADP | cytosol | 2.7.2.8 | WP_019947153.1 | -
N-acetyl-g-glutamyl-phosphate reductase | N-Acetyl-L-glutamate 5-semialdehyde + NADP+ + Phosphate <=> N-Acetyl-L-glutamyl 5-phosphate + H+ + NADPH | cytosol | 1.2.1.38 | WP_019947156.1 | -
Acetylornithine transaminase | N2-Acetyl-L-ornithine + 2-Oxoglutarate <=> N-Acetyl-L-glutamate 5-semialdehyde + L-Glutamate | cytosol | 2.6.1.11 | WP_019947157.1 or WP_019949304.1 | -
N-acetylornithine deacetylase | N-Acetyl-L-glutamate 5-semialdehyde + H2O => Acetate + L-Glutamate 5-semialdehyde | cytosol | - | WP_019947152.1 | -
L-glutamate 5-semialdehyde dehydratase (spontaneous) | L-Glutamate 5-semialdehyde => 1-Pyrroline-5-carboxylate + H+ + H2O | cytosol | - | none (spontaneous) | -
1-pyrroline-5-carboxylate dehydrogenase | 1-Pyrroline-5-carboxylate + 2 H2O + NAD+ => L-Glutamate + H+ + NADH | cytosol | 1.5.1.12 | WP_019947431.1 or WP_019947691.1 or WP_019947884.1 | -
Pyrroline-5-carboxylate reductase | 1-Pyrroline-5-carboxylate + 2 H+ + NADPH => NADP+ + L-Proline | cytosol | 1.5.1.2 | WP_026351607.1 | -
Proline dehydrogenase | FAD + L-Proline => 1-Pyrroline-5-carboxylate + FADH2 + H+ | cytosol | 1.5.99.8 | WP_019947691.1 | -
Succinate-semialdehyde dehydrogenase (NADP) | H2O + NADP+ + Succinic semialdehyde => 2 H+ + NADPH + Succinate | cytosol | 1.2.1.79 | WP_019947350.1 | -
Ornithine transaminase | 2-Oxoglutarate + Ornithine => L-Glutamate + L-Glutamate 5-semialdehyde | cytosol | 2.6.1.13 | WP_019949304.1 | -
Carbamoyl-phosphate synthase (glutamine-hydrolysing) | 2 ATP + L-Glutamine + H2O + Bicarbonate => 2 ADP + Carbamoyl phosphate + L-Glutamate + 2 H+ + Phosphate | cytosol | 6.3.5.5 | WP_019947159.1 or (WP_019947158.1 and WP_019947159.1) | -
Glutathionylspermidine amidase | Glutathionylspermidine + H2O => Reduced glutathione + Spermidine | cytosol | 3.5.1.-, 3.5.1.78 | WP_019948227.1 | -
Glutathionylspermidine synthetase | ATP + Reduced glutathione + Spermidine => ADP + Glutathionylspermidine + H+ + Phosphate | cytosol | 6.3.1.8, 6.3.1.9 | WP_019948227.1 | -

Genes: WP_019948497.1, WP_019946570.1, WP_019947153.1, WP_019947152.1, WP_019947157.1, WP_019949304.1, WP_019948091.1, WP_019947156.1, WP_019947813.1, WP_019947151.1, WP_019947155.1, WP_019947159.1, WP_019947158.1, WP_019948227.1, WP_019947162.1, WP_019947431.1, WP_019947691.1, WP_019947884.1, WP_026351607.1, WP_019947350.1

Subsystem: Arginine and proline metabolism